Organism: Streptomyces inhibens. Proteins placed by automatic annotation (unreviewed entries).

Sub-pathway: ppGpp from GTP
Step 1 of 2: GTP diphosphokinase (EC 2.7.6.5). Genes: DY245_25160 (A0A371PZA8)
  GTP + ATP = guanosine 3'-diphosphate 5'-triphosphate + AMP [RHEA:22088]

Pathway: ppGpp biosynthesis (purine metabolism) in Streptomyces inhibens.
